Riboflavin/FAD biosynthesis in Enterobacter cloacae sub cloacae ATCC 13047

Genome GCF_000025565.1 (Gammaproteobacteria); 7 of 12 orthologous groups present.

- ribA, GTP cyclohydrolase II (COG0807; EC 3.5.4.25): ECL_RS08595 (WP_013096372.1, 196 aa)
- RibD1, Diaminohydroxyphosphoribosylaminopyrimidine deaminase (COG0117; EC 3.5.4.26): ECL_RS05705 (WP_013095839.1, 367 aa)
- RibD2, 5-amino-6-(5-phosphoribosylamino)uracil reductase (COG1985; EC 1.1.1.193): ECL_RS05705 (WP_013095839.1, 367 aa)
- RibB, 3,4-dihydroxy-2-butanone 4-phosphate synthase (COG0108; EC 4.1.99.12): ECL_RS21820 (WP_008502964.1, 217 aa)
- RibE, 6,7-dimethyl-8-ribityllumazine synthase (COG0054; EC 2.5.1.78): ECL_RS05710 (WP_003859098.1, 156 aa)
- RibC, Riboflavin synthase (COG0307; EC 2.5.1.9): ECL_RS11480 (WP_013096933.1, 213 aa)
- RibF1, FAD synthase (COG0196; EC 2.7.7.2): ECL_RS04020 (WP_020688470.1, 308 aa)
Not found in this genome: gch3 (COG2429), ArfB (COG1402), RibCA (COG1731), RifK (COG1339), RibL (COG0615)
